EMBL GEMs Herbaspirillum rhizosphaerae UMS 37: Murein Recycling
Organism: Herbaspirillum rhizosphaerae UMS 37
30 reactions and 22 genes.
The model file names no subsystems; reactions are grouped by the subsystem or pathway that their identifiers have in BiGG, VMH, KEGG or MetaCyc, so a group may be only a fragment of its pathway.

1. Murein D,D-endopeptidase (murein5px4p) (periplasm) (MDDEP3pp)
   H2O + Two disacharide linked murein units, pentapeptide crosslinked tetrapeptide (A2pm->D-ala) (middle of chain) -> Two linked disacharide pentapeptide and tetrapeptide murein units (uncrosslinked, middle of chain)  (periplasm)
   Genes: WP_050475782.1 or WP_050476942.1

2. Murein D,D-endopeptidase (murein4px4px4p) (periplasm) (MDDEP4pp)
   H2O + Three disacharide linked murein units (tetrapeptide crosslinked tetrapeptide (A2pm->D-ala) & tetrapeptide corsslinked tetrapeptide (A2pm->D-ala)) (middle of chain) -> Three disacharide linked murein units (tetrapeptide crosslinked tetrapeptide (A2pm->D-ala), one uncrosslinked tetrapaptide) (middle of chain)  (periplasm)
   Genes: WP_050475782.1 or WP_050476942.1

3. Murein lytic transglycosylase (murein4px4p4p) (periplasm) (MLTGY4pp)
   Three disacharide linked murein units (tetrapeptide crosslinked tetrapeptide (A2pm->D-ala), one uncrosslinked tetrapaptide) (middle of chain) -> N-Acetyl-D-glucosamine(anhydrous)N-Acetylmuramyl-tetrapeptide + Two disacharide linked murein units, tetrapeptide corsslinked tetrapeptide (A2pm->D-ala) (middle of chain)  (periplasm)
   Genes: WP_050475764.1 or WP_050476108.1 or WP_050476369.1 or WP_050476590.1 or WP_050477881.1 or WP_050477987.1

4. N-Acetyl-D-glucosamine(anhydrous)N-Acetylmuramyl-tetrapeptide amidase (periplasm) (AGM4PApp)
   N-Acetyl-D-glucosamine(anhydrous)N-Acetylmuramyl-tetrapeptide + H2O -> L-alanine-D-glutamate-meso-2,6-diaminoheptanedioate-D-alanine + N-Acetyl-D-glucosamine(anhydrous)N-Acetylmuramic acid  (periplasm)
   Genes: WP_050477471.1

5. GlcNAc-anhMurNAc transport in via proton symport (periplasm) (AGMt2pp)
   N-Acetyl-D-glucosamine(anhydrous)N-Acetylmuramic acid [periplasm] + H+ [periplasm] -> N-Acetyl-D-glucosamine(anhydrous)N-Acetylmuramic acid [cytosol] + H+ [cytosol]
   Genes: WP_050478384.1

6. N-Acetyl-D-glucosamine(anhydrous)N-Acetylmuramyl beta -1,4-N-acetylglucosaminidase (AGMH)
   N-Acetyl-D-glucosamine(anhydrous)N-Acetylmuramic acid + H2O -> N-Acetyl-D-glucosamine + 1,6-anhydrous-N-Acetylmuramate  (cytosol)
   Genes: WP_050476693.1

7. N-acetylglucosamine kinase (ACGAMK), EC 2.7.1.59
   N-Acetyl-D-glucosamine + ATP -> N-Acetyl-D-glucosamine 6-phosphate + ADP + H+  (cytosol)

8. 1,6-anhydrous-N-Acetylmuramate kinase (ANHMK)
   1,6-anhydrous-N-Acetylmuramate + ATP + H2O -> N-acetylmuramate 6-phosphate + ADP + H+  (cytosol)
   Genes: WP_050478990.1

9. GlcNAc-anhMurNAc tetrapeptide transport in via proton symport (periplasm) (AGM4Pt2pp)
   N-Acetyl-D-glucosamine(anhydrous)N-Acetylmuramyl-tetrapeptide [periplasm] + H+ [periplasm] -> N-Acetyl-D-glucosamine(anhydrous)N-Acetylmuramyl-tetrapeptide [cytosol] + H+ [cytosol]
   Genes: WP_050478384.1

10. N-Acetyl-D-glucosamine(anhydrous)N-Acetylmuramyl-tetrapeptide amidase (AGM4PA)
   N-Acetyl-D-glucosamine(anhydrous)N-Acetylmuramyl-tetrapeptide + H2O -> L-alanine-D-glutamate-meso-2,6-diaminoheptanedioate-D-alanine + N-Acetyl-D-glucosamine(anhydrous)N-Acetylmuramic acid  (cytosol)
   Genes: WP_050479089.1

11. Tetrapeptide L,D-carboxypeptidase (4PCP)
   L-alanine-D-glutamate-meso-2,6-diaminoheptanedioate-D-alanine + H2O -> L-alanine-D-glutamate-meso-2,6-diaminoheptanedioate + D-Alanine  (cytosol)
   Genes: WP_050477046.1

12. UDP-N-acetylmuramate:L-alanyl-gamma-D-glutamyl-meso-diaminopimelate ligase (UM3PL)
   L-alanine-D-glutamate-meso-2,6-diaminoheptanedioate + ATP + UDP-N-acetylmuramate -> ADP + H+ + Phosphate + UDP-N-acetylmuramoyl-L-alanyl-D-gamma-glutamyl-meso-2,6-diaminopimelate  (cytosol)
   Genes: WP_050478999.1

13. UDP-N-acetylmuramate:L-alanyl-gamma-D-glutamyl-meso-diaminopimelate-D-alanine ligase (UM4PL)
   L-alanine-D-glutamate-meso-2,6-diaminoheptanedioate-D-alanine + ATP + UDP-N-acetylmuramate -> ADP + H+ + Phosphate + UDP-N-acetylmuramoyl-L-alanyl-D-gamma-glutamyl-meso-2,6-diaminopimelate-D-alanine  (cytosol)
   Genes: WP_050478999.1

14. UDP-N-acetylmuramoyl-L-alanyl-D-gamma-glutamyl-meso-2,6-diaminopimelate-D-alanine L,D-carboxypeptidase (UM4PCP)
   H2O + UDP-N-acetylmuramoyl-L-alanyl-D-gamma-glutamyl-meso-2,6-diaminopimelate-D-alanine -> D-Alanine + UDP-N-acetylmuramoyl-L-alanyl-D-gamma-glutamyl-meso-2,6-diaminopimelate  (cytosol)
   Genes: WP_050477046.1

15. N-Acetyl-D-glucosamine(anhydrous)N-Acetylmuramyl-tetrapeptide L,D-carboxypeptidase (AGM4PCP)
   N-Acetyl-D-glucosamine(anhydrous)N-Acetylmuramyl-tetrapeptide + H2O -> D-Alanine + N-Acetyl-D-glucosamine(anhydrous)N-Acetylmuramyl-tripeptide  (cytosol)
   Genes: WP_050477046.1

16. N-Acetyl-D-glucosamine(anhydrous)N-Acetylmuramyl-tripeptide amidase (AGM3PA)
   N-Acetyl-D-glucosamine(anhydrous)N-Acetylmuramyl-tripeptide + H2O -> L-alanine-D-glutamate-meso-2,6-diaminoheptanedioate + N-Acetyl-D-glucosamine(anhydrous)N-Acetylmuramic acid  (cytosol)
   Genes: WP_050479089.1

17. N-Acetyl-D-glucosamine(anhydrous)N-Acetylmuramyl-tripeptide beta -1,4-N-acetylglucosaminidase (AGM3PH)
   N-Acetyl-D-glucosamine(anhydrous)N-Acetylmuramyl-tripeptide + H2O -> N-Acetyl-D-glucosamine + 1,6-anhydrous-N-Acetylmuramyl-tripeptide  (cytosol)
   Genes: WP_050476693.1

18. Anhydrous-N-Acetylmuramyl-tripeptide amidase (AM3PA)
   1,6-anhydrous-N-Acetylmuramyl-tripeptide + H2O -> L-alanine-D-glutamate-meso-2,6-diaminoheptanedioate + 1,6-anhydrous-N-Acetylmuramate  (cytosol)
   Genes: WP_050479089.1

19. N-Acetyl-D-glucosamine(anhydrous)N-Acetylmuramyl-tetrapeptide beta -1,4-N-acetylglucosaminidase (AGM4PH)
   N-Acetyl-D-glucosamine(anhydrous)N-Acetylmuramyl-tetrapeptide + H2O -> N-Acetyl-D-glucosamine + 1,6-anhydrous-N-Acetylmuramyl-tetrapeptide  (cytosol)
   Genes: WP_050476693.1

20. Anhydrous-N-Acetylmuramyl-tetrapeptide amidase (AM4PA)
   1,6-anhydrous-N-Acetylmuramyl-tetrapeptide + H2O -> L-alanine-D-glutamate-meso-2,6-diaminoheptanedioate-D-alanine + 1,6-anhydrous-N-Acetylmuramate  (cytosol)
   Genes: WP_050479089.1

21. Anhydrous-N-Acetylmuramyl-tetrapeptide L,D-carboxypeptidase (AM4PCP)
   1,6-anhydrous-N-Acetylmuramyl-tetrapeptide + H2O -> D-Alanine + 1,6-anhydrous-N-Acetylmuramyl-tripeptide  (cytosol)
   Genes: WP_050477046.1

22. Murein D,D-endopeptidase (murein4px4p) (periplasm) (MDDEP1pp)
   H2O + Two disacharide linked murein units, tetrapeptide corsslinked tetrapeptide (A2pm->D-ala) (middle of chain) -> Two linked disacharide tetrapeptide murein units (uncrosslinked, middle of chain)  (periplasm)
   Genes: WP_050475782.1 or WP_050476942.1

23. Murein lytic transglycosylase (murein4p4p) (periplasm) (MLTGY1pp)
   Two linked disacharide tetrapeptide murein units (uncrosslinked, middle of chain) -> 2 N-Acetyl-D-glucosamine(anhydrous)N-Acetylmuramyl-tetrapeptide  (periplasm)
   Genes: WP_050475764.1 or WP_050476108.1 or WP_050476369.1 or WP_050476590.1 or WP_050477881.1 or WP_050477987.1

24. Murein L,D-endopeptidase (murein3px3p) (periplasm) (MLDEP1pp)
   H2O + Two disacharide linked murein units, tripeptide crosslinked tripeptide (A2pm->A2pm) (middle of chain) -> Two linked disacharide tripeptide murein units (uncrosslinked, middle of chain)  (periplasm)
   Genes: WP_050476447.1 or WP_050476630.1 or WP_050477186.1 or WP_050477409.1 or WP_050478989.1 or WP_050479039.1 or WP_050479922.1

25. Murein lytic transglycosylase (murein3p3p) (periplasm) (MLTGY3pp)
   Two linked disacharide tripeptide murein units (uncrosslinked, middle of chain) -> 2 N-Acetyl-D-glucosamine(anhydrous)N-Acetylmuramyl-tripeptide  (periplasm)
   Genes: WP_050475764.1 or WP_050476108.1 or WP_050476369.1 or WP_050476590.1 or WP_050477881.1 or WP_050477987.1

26. N-Acetyl-D-glucosamine(anhydrous)N-Acetylmuramyl-tripeptide amidase (periplasm) (AGM3PApp)
   N-Acetyl-D-glucosamine(anhydrous)N-Acetylmuramyl-tripeptide + H2O -> L-alanine-D-glutamate-meso-2,6-diaminoheptanedioate + N-Acetyl-D-glucosamine(anhydrous)N-Acetylmuramic acid  (periplasm)
   Genes: WP_050477471.1

27. Tripeptide (LalaDgluMdap) transport via ABC system (periplasm) (3PEPTabcpp)
   ATP [cytosol] + H2O [cytosol] + L-alanine-D-glutamate-meso-2,6-diaminoheptanedioate [periplasm] -> L-alanine-D-glutamate-meso-2,6-diaminoheptanedioate [cytosol] + ADP [cytosol] + H+ [cytosol] + Phosphate [cytosol]

28. GlcNAc-anhMurNAc tripeptide transport in via proton symport (periplasm) (AGM3Pt2pp)
   N-Acetyl-D-glucosamine(anhydrous)N-Acetylmuramyl-tripeptide [periplasm] + H+ [periplasm] -> N-Acetyl-D-glucosamine(anhydrous)N-Acetylmuramyl-tripeptide [cytosol] + H+ [cytosol]
   Genes: WP_050478384.1

29. Murein L,D-endopeptidase (murein5px3p) (periplasm) (MLDEP2pp)
   H2O + Two disacharide linked murein units, pentapeptide corsslinked tripeptide (A2pm->A2pm) (middle of chain) -> Two linked disacharide pentapeptide and tripeptide murein units (uncrosslinked, middle of chain)  (periplasm)
   Genes: WP_050476447.1 or WP_050476630.1 or WP_050477186.1 or WP_050477409.1 or WP_050478989.1 or WP_050479039.1 or WP_050479922.1

30. Murein lytic transglycosylase (murein4p3p) (periplasm) (MLTGY2pp)
   Two linked disacharide tetrapeptide and tripeptide murein units (uncrosslinked, middle of chain) -> N-Acetyl-D-glucosamine(anhydrous)N-Acetylmuramyl-tripeptide + N-Acetyl-D-glucosamine(anhydrous)N-Acetylmuramyl-tetrapeptide  (periplasm)
   Genes: WP_050475764.1 or WP_050476108.1 or WP_050476369.1 or WP_050476590.1 or WP_050477881.1 or WP_050477987.1